Tricarboxylic acid cycle in Bifidobacterium reuteri DSM 23975

Class: Carbohydrate metabolism. Proteins placed by automatic annotation (unreviewed entries).

Sub-pathway: isocitrate from oxaloacetate
Step 1 of 2: citrate synthase (unknown stereospecificity) (EC 2.3.3.16); citrate (Si)-synthase (EC 2.3.3.1). Genes: BREU_1288 (A0A087CML2)
  oxaloacetate + acetyl-CoA + H2O = citrate + CoA + H(+) [RHEA:16845]
Step 2 of 2: aconitate hydratase (EC 4.2.1.3); 2-methylisocitrate dehydratase (EC 4.2.1.99). Genes: BREU_1496 (A0A087CSR9)
  citrate = D-threo-isocitrate [RHEA:10336]
  (2S,3R)-3-hydroxybutane-1,2,3-tricarboxylate = 2-methyl-cis-aconitate + H2O [RHEA:17941]

Sub-pathway: succinate from succinyl-CoA (ligase route)
Step 1 of 1: succinate--CoA ligase (ADP-forming) (EC 6.2.1.5); succinate--CoA ligase (GDP-forming) (EC 6.2.1.4). Genes: sucD (BREU_0009, A0A087CUP9), sucC (BREU_0010, A0A087CUQ0)
  succinate + ATP + CoA = succinyl-CoA + ADP + phosphate [RHEA:17661]
  GTP + succinate + CoA = succinyl-CoA + GDP + phosphate [RHEA:22120]
